NAD biosynthesis from 2-amino-3-carboxymuconate semialdehyde

Organism: Streptococcus pneumoniae D39
Source: SPNE373153Cyc 17.0 (computationally predicted pathway/genome database)

Identifier: PWY-5653
Pathway class: NAD Biosynthesis
Evidence: computational

Steps:
1. aminocarboxymuconate semialdehyde => quinolinate + H2O + H+ (RXN-5721; spontaneous)
2. 5-phospho-α-D-ribose 1-diphosphate + quinolinate + 2 H+ => β-nicotinate D-ribonucleotide + diphosphate + CO2 (EC 2.4.2.19; QUINOPRIBOTRANS-RXN)
   enzyme: nicotinate-nucleotide pyrophosphorylase, encoded by nadC (SPD_1826); located in cytoplasm
3. β-nicotinate D-ribonucleotide + ATP + H+ => nicotinate adenine dinucleotide + diphosphate (EC 2.7.7.18; NICONUCADENYLYLTRAN-RXN)
   enzyme: nicotinic acid mononucleotide adenylyltransferase, encoded by nadD (SPD_1557); located in cytoplasm
4. ATP + nicotinate adenine dinucleotide + L-glutamine + H2O => H+ + L-glutamate + AMP + diphosphate + NAD+ (EC 6.3.5.1; NAD-SYNTH-GLN-RXN)
   enzyme: NAD+ synthetase, glutamine dependent, encoded by nadE (SPD_1250); located in cytoplasm; evidence: computational, PMID 15189570

Genes (3): nadC, nadD, nadE
